Lipoprotein biosynthesis (signal peptide cleavage) in Aminicella lysinilytica

Class: Protein modification. Proteins placed by automatic annotation (unreviewed entries).

Other members. Genes: lspA (EV211_12021, A0A4R6Q2H0)
